Pathway: Carbon fixation pathways in prokaryotes - Levilactobacillus namurensis
KEGG pathway lna00720
Organism: Levilactobacillus namurensis (Prokaryotes > Bacteria > Bacilli > Levilactobacillus)
Derived from the reference map by orthology, which does not show that the pathway is active here.
Class: Metabolism > Energy metabolism

## Phosphate acetyltransferase-acetate kinase pathway, acetyl-CoA => acetate (module M00579, complete in this genome)
(1) Acetyl-CoA <=> Acetyl phosphate. Acetyl-CoA + Orthophosphate <=> CoA + Acetyl phosphate (R00230, EC 2.3.1.8). Catalysed by phosphate acetyltransferase: pta (RIN67_09650).
(2) Acetyl phosphate <=> Acetate. ATP + Acetate <=> ADP + Acetyl phosphate (R00315, EC 2.7.2.1). Catalysed by acetate kinase: RIN67_01225, RIN67_05180, RIN67_06095.

## Further reactions
- Fumarate <=> (S)-Malate. (S)-Malate <=> Fumarate + H2O (R01082, EC 4.2.1.2). Catalysed by fumarate hydratase, class II: RIN67_09510.
- Acetoacetyl-CoA => Acetyl-CoA. 2 Acetyl-CoA <=> CoA + Acetoacetyl-CoA (R00238, EC 2.3.1.9). Catalysed by acetyl-CoA C-acetyltransferase: RIN67_00825.
- Pyruvate => Phosphoenolpyruvate. ATP + Pyruvate + H2O <=> AMP + Phosphoenolpyruvate + Orthophosphate (R00199, EC 2.7.9.2). Catalysed by pyruvate, water dikinase: ppsA (RIN67_07510).
- Formate + Tetrahydrofolate => 10-Formyltetrahydrofolate. Tetrahydrofolate + Formate + ATP <=> ADP + Orthophosphate + 10-Formyltetrahydrofolate (R00943, EC 6.3.4.3). Catalysed by formate--tetrahydrofolate ligase: RIN67_06515.
- 10-Formyltetrahydrofolate => 5,10-Methenyltetrahydrofolate. 5,10-Methenyltetrahydrofolate + H2O <=> 10-Formyltetrahydrofolate + H+ (R01655, EC 3.5.4.9). Catalysed by methylenetetrahydrofolate dehydrogenase (NADP+) / methenyltetrahydrofolate cyclohydrolase: RIN67_05770.
- 5,10-Methenyltetrahydrofolate => 5,10-Methylenetetrahydrofolate. 5,10-Methylenetetrahydrofolate + NADP+ <=> 5,10-Methenyltetrahydrofolate + NADPH (R01220, EC 1.5.1.5). Catalysed by methylenetetrahydrofolate dehydrogenase (NADP+) / methenyltetrahydrofolate cyclohydrolase: RIN67_05770.

## Modules complete in this genome
- Phosphate acetyltransferase-acetate kinase pathway, acetyl-CoA => acetate (M00579)
